Photosynthesis > photorespiration > glycine decarboxylase complex > aminomethyltransferase component T-protein
Davidia involucrata, MapMan bin assignment (PLAZA 5.0)

Identifier: 1.3.4.2
Parent bin: Photosynthesis > photorespiration > glycine decarboxylase complex

Genes assigned to this bin (2):
- Dinv20065
- Dinv13913
